AGORA2 Phocaeicola abscessus CCUG 55929: Terpenoid backbone biosynthesis
Organism: Phocaeicola abscessus CCUG 55929
13 reactions and 7 genes.
Reactions are grouped by the subsystem they have in other AGORA2 strains.

1. 1-deoxy-D-xylulose 5-phosphate synthase (DXPS), EC 4.1.3.37
   Glyceraldehyde 3-phosphate + H+ + Pyruvate → CO2 + 1-deoxy-D-xylulose 5-phosphate  (cytoplasm)
   Genes: dxs [BN102_RS02440]

2. 1-deoxy-D-xylulose reductoisomerase, reversible (DXPRIr), EC 1.1.1.267
   1-deoxy-D-xylulose 5-phosphate + H+ + NADPH ⇌ 2-C-methyl-D-erythritol 4-phosphate + NADP+  (cytoplasm)
   Genes: BN102_RS02765

3. 2-C-methyl-D-erythritol 4-phosphate cytidylyltransferase (MEPCT), EC 2.7.7.60
   2-C-methyl-D-erythritol 4-phosphate + CTP + H+ → 4-(cytidine 5-diphospho)-2-C-methyl-D-erythritol + Diphosphate  (cytoplasm)
   Genes: BN102_RS03500

4. 4-(cytidine 5-diphospho)-2-C-methyl-D-erythritol kinase (CDPMEK), EC 2.7.1.148
   4-(cytidine 5-diphospho)-2-C-methyl-D-erythritol + ATP → 2-phospho-4-(cytidine 5-diphospho)-2-C-methyl-D-erythritol + ADP + H+  (cytoplasm)
   Genes: ispE [BN102_RS05500]

5. 2-C-methyl-D-erythritol 2,4-cyclodiphosphate synthase (MECDPS), EC 4.6.1.12
   2-phospho-4-(cytidine 5-diphospho)-2-C-methyl-D-erythritol → 2-C-methyl-D-erythritol 2,4-cyclodiphosphate + CMP  (cytoplasm)
   Genes: ispF [BN102_RS02810]

6. 2C-methyl-D-erythritol 2,4 cyclodiphosphate dehydratase (MECDPDH2), EC 1.17.7.1
   2-C-methyl-D-erythritol 2,4-cyclodiphosphate + NADH → 1-hydroxy-2-methyl-2-(E)-butenyl 4-diphosphate + H2O + NAD+  (cytoplasm)
   Genes: BN102_RS00365

7. 1-hydroxy-2-methyl-2-(E)-butenyl 4-diphosphate reductase (dmpp) (DMPPS), EC 1.17.1.2
   1-hydroxy-2-methyl-2-(E)-butenyl 4-diphosphate + H+ + NADH → Dimethylallyl diphosphate + H2O + NAD+  (cytoplasm)
   Genes: BN102_RS06610

8. 4-hydroxy-3-methylbut-2-enyl diphosphate reductase (NADP), reversible (DMPPS2r), EC 1.17.1.2
   1-hydroxy-2-methyl-2-(E)-butenyl 4-diphosphate + H+ + NADPH ⇌ Dimethylallyl diphosphate + H2O + NADP+  (cytoplasm)
   Genes: BN102_RS06610

9. 1-hydroxy-2-methyl-2-(E)-butenyl 4-diphosphate reductase (ipdp) (IPDPS), EC 1.17.1.2
   1-hydroxy-2-methyl-2-(E)-butenyl 4-diphosphate + H+ + NADH → H2O + Isopentenyl diphosphate + NAD+  (cytoplasm)
   Genes: BN102_RS06610

10. all-trans-Heptaprenyltransferase (HETT), EC 2.5.1.90
   all-trans-Heptaprenyl diphosphate + Isopentenyl diphosphate → all-trans-Octaprenyl diphosphate + Diphosphate  (cytoplasm)

11. trans-hexaprenyltranstransferase (HEXTT), EC 2.5.1.30
   all-trans-Hexaprenyl diphosphate + Isopentenyl diphosphate → all-trans-Heptaprenyl diphosphate + Diphosphate  (cytoplasm)

12. Hexaprenyl-pyrophosphate-synthase (IPFPHS), EC 2.5.1.83
   Farnesyl diphosphate + 3 Isopentenyl diphosphate → all-trans-Hexaprenyl diphosphate + 3 Diphosphate  (cytoplasm)

13. isopentenyl-diphosphateNAD(P)+ oxidoreductase (IPDPS2), EC 1.17.1.2
   1-hydroxy-2-methyl-2-(E)-butenyl 4-diphosphate + H+ + NADPH → H2O + Isopentenyl diphosphate + NADP+  (cytoplasm)
   Genes: BN102_RS06610

Genes: ispE, BN102_RS06610, BN102_RS02765, dxs, BN102_RS00365, ispF, BN102_RS03500